Organism: Brachypodium distachyon

Inferred computationally, by protein orthology, from the curated rice pathway; names of forms and residue numbers follow that pathway's proteins.

Steps:

Step 1: Binding of IPA1 and TBA1
Equation: LOC100836973 -> TB1:IPA1 (SPL14)
Takes place in: nucleoplasm
Where:
  TB1:IPA1 (SPL14) = complex of LOC100836973

Members (1): LOC100836973

These steps make up the pathway: Underwater shoot and internode elongation
Plant Reactome R-BDI-9030908; GO: response to water (GO:0009415)

Part of: Response to submergence